# Solute transport > channels > mechanosensitive ion channel (Piezo)

Organism: Olea europaea
Source: MapMan bin assignment (PLAZA 5.0)

Genes assigned to this bin (1):
- Oeu047489.1

Identifier: 24.3.17
Parent bin: Solute transport > channels
